Organism: Vanilla planifolia
Source: MapMan bin assignment (PLAZA 5.0) (part 2 of 2)

Transcriptional regulation, continued:
HPP92_027754, HPP92_013621, HPP92_012457, HPP92_003371, HPP92_005134, HPP92_011331, HPP92_024042, HPP92_011473, HPP92_002634, HPP92_015836, HPP92_009620, HPP92_005542, HPP92_002800, HPP92_028760, HPP92_027600, HPP92_022363, HPP92_007538, HPP92_024035, HPP92_000874, HPP92_027273, HPP92_013661, HPP92_014882, HPP92_005190, HPP92_008934, HPP92_013815,
HPP92_007048, HPP92_019274, HPP92_018454, HPP92_012513, HPP92_022028, HPP92_013053, HPP92_009416, HPP92_022665, HPP92_001240, HPP92_016164, HPP92_015942, HPP92_014481, HPP92_002880, HPP92_027209, HPP92_019517, HPP92_022614, HPP92_022262, HPP92_004173, HPP92_009976, HPP92_004787, HPP92_027306, HPP92_011760, HPP92_014749, HPP92_018154, HPP92_023131,
HPP92_006780, HPP92_008926, HPP92_010131, HPP92_002353, HPP92_027803, HPP92_022987, HPP92_028189, HPP92_002348, HPP92_013767, HPP92_027193, HPP92_023118, HPP92_009655, HPP92_018777, HPP92_010316, HPP92_019836, HPP92_008032, HPP92_016309, HPP92_026303, HPP92_002478, HPP92_013831, HPP92_014497, HPP92_019767, HPP92_009144, HPP92_006324, HPP92_014366,
HPP92_014056, HPP92_009465, HPP92_011133, HPP92_007015, HPP92_014361, HPP92_005839, HPP92_019214, HPP92_014891, HPP92_022245, HPP92_020740, HPP92_015542, HPP92_022194, HPP92_011642, HPP92_012371, HPP92_025284, HPP92_021455, HPP92_026289, HPP92_026188, HPP92_008618, HPP92_003017, HPP92_005535, HPP92_012560, HPP92_025800, HPP92_015029, HPP92_009098,
HPP92_016289, HPP92_011728, HPP92_006083, HPP92_026097, HPP92_013772, HPP92_001570, HPP92_014068, HPP92_013800, HPP92_008980, HPP92_001307, HPP92_024329, HPP92_010548, HPP92_010115, HPP92_010353, HPP92_026121, HPP92_019679, HPP92_024806, HPP92_001555, HPP92_020890, HPP92_019974, HPP92_000343, HPP92_022120, HPP92_026721, HPP92_024783, HPP92_014150,
HPP92_006949, HPP92_017502, HPP92_003006, HPP92_001222, HPP92_008685, HPP92_019217, HPP92_007360, HPP92_006425, HPP92_011064, HPP92_012948, HPP92_002450, HPP92_007390, HPP92_007873, HPP92_008312, HPP92_015753, HPP92_008481, HPP92_010812, HPP92_013504, HPP92_000482, HPP92_000567, HPP92_008070, HPP92_005714, HPP92_002046, HPP92_011347, HPP92_010285,
HPP92_027032, HPP92_006148, HPP92_003318, HPP92_001494, HPP92_005623, HPP92_005853, HPP92_028362, HPP92_025146, HPP92_011757, HPP92_012996, HPP92_023224, HPP92_015603, HPP92_013877, HPP92_020763, HPP92_003756, HPP92_016258, HPP92_022862, HPP92_012937, HPP92_016753, HPP92_008985, HPP92_017151, HPP92_003407, HPP92_017511, HPP92_023344, HPP92_019920,
HPP92_008876, HPP92_022446, HPP92_014008, HPP92_016836, HPP92_011112, HPP92_005620, HPP92_002891, HPP92_007382, HPP92_018920, HPP92_019337, HPP92_024334, HPP92_008603, HPP92_009036, HPP92_013040, HPP92_023694, HPP92_021107, HPP92_002103, HPP92_020619, HPP92_007795, HPP92_012378, HPP92_021255, HPP92_010462, HPP92_018011, HPP92_005525, HPP92_018774,
HPP92_025504, HPP92_008759, HPP92_003820, HPP92_017480, HPP92_005429, HPP92_017968, HPP92_018554, HPP92_016138, HPP92_016583, HPP92_008036, HPP92_009121, HPP92_026707, HPP92_016344, HPP92_006995, HPP92_005045, HPP92_010990, HPP92_027778, HPP92_026509, HPP92_016669, HPP92_001433, HPP92_025083, HPP92_003518, HPP92_023399, HPP92_005385, HPP92_021754,
HPP92_019630, HPP92_016826, HPP92_017767, HPP92_001635, HPP92_025799, HPP92_007783, HPP92_008806, HPP92_025231, HPP92_007734, HPP92_008164, HPP92_010577, HPP92_023779, HPP92_014581, HPP92_009316, HPP92_017693, HPP92_008758, HPP92_027703, HPP92_004127, HPP92_015334, HPP92_003914, HPP92_022890, HPP92_002772, HPP92_018801, HPP92_016426, HPP92_013514,
HPP92_023842, HPP92_004654, HPP92_015065, HPP92_018734, HPP92_009017, HPP92_016126, HPP92_023468, HPP92_012669, HPP92_025424, HPP92_005373, HPP92_004398, HPP92_025311, HPP92_023057, HPP92_007272, HPP92_012162, HPP92_017036, HPP92_007294, HPP92_010441, HPP92_015696, HPP92_022772, HPP92_013270, HPP92_000334, HPP92_007887, HPP92_014661, HPP92_004910,
HPP92_007797, HPP92_001029, HPP92_000869, HPP92_004969, HPP92_024284, HPP92_005615, HPP92_022214, HPP92_015025, HPP92_014521, HPP92_023067, HPP92_021049, HPP92_025997, HPP92_013026, HPP92_022320, HPP92_005216, HPP92_001162, HPP92_017495, HPP92_003990, HPP92_021665, HPP92_014475, HPP92_023635, HPP92_002653, HPP92_019384, HPP92_028320, HPP92_011019,
HPP92_024379, HPP92_003170, HPP92_012562, HPP92_000949, HPP92_004519, HPP92_010943, HPP92_011354, HPP92_015069, HPP92_019457, HPP92_009383, HPP92_009343, HPP92_014471, HPP92_000171, HPP92_004389, HPP92_025217, HPP92_025256, HPP92_003294, HPP92_012997, HPP92_028193, HPP92_002754, HPP92_007124, HPP92_013123, HPP92_001917, HPP92_000378, HPP92_011734,
HPP92_022422, HPP92_001139, HPP92_002302, HPP92_009734, HPP92_020988, HPP92_014571, HPP92_024722, HPP92_010839, HPP92_004118, HPP92_023106, HPP92_011005, HPP92_014631, HPP92_011493, HPP92_012492, HPP92_018862, HPP92_004320, HPP92_001715, HPP92_018234, HPP92_020847, HPP92_028220, HPP92_023762, HPP92_027586, HPP92_010396, HPP92_012456, HPP92_025433,
HPP92_000914, HPP92_011894, HPP92_023914, HPP92_024785, HPP92_024901, HPP92_009685, HPP92_006894, HPP92_011884, HPP92_005554, HPP92_009109, HPP92_027710, HPP92_026640, HPP92_010450, HPP92_020261, HPP92_021160, HPP92_001810, HPP92_026720, HPP92_018776, HPP92_002528, HPP92_010435, HPP92_024570, HPP92_012399, HPP92_000614, HPP92_014053, HPP92_021682,
HPP92_001841, HPP92_020308, HPP92_023375, HPP92_026412, HPP92_003312, HPP92_014757, HPP92_009910, HPP92_015704, HPP92_017928, HPP92_021208, HPP92_022248, HPP92_017344, HPP92_019490, HPP92_014330, HPP92_006624, HPP92_005885, HPP92_005457, HPP92_007136, HPP92_001593, HPP92_007381, HPP92_018994, HPP92_010291, HPP92_008705, HPP92_012502, HPP92_014969,
HPP92_015558, HPP92_019031, HPP92_010822, HPP92_022314, HPP92_019691, HPP92_020028, HPP92_007581, HPP92_021963, HPP92_025366, HPP92_027171, HPP92_022508, HPP92_014099, HPP92_021595, HPP92_016386, HPP92_018938, HPP92_002292, HPP92_004911, HPP92_000014, HPP92_018322, HPP92_027438, HPP92_008511, HPP92_001122, HPP92_007799, HPP92_009082, HPP92_015847,
HPP92_005386, HPP92_004819, HPP92_002176, HPP92_017501, HPP92_014018, HPP92_004527, HPP92_002270, HPP92_012995, HPP92_002852, HPP92_026117, HPP92_011272, HPP92_003897, HPP92_017826, HPP92_000424, HPP92_001580, HPP92_020919, HPP92_020447, HPP92_015097, HPP92_005608, HPP92_008430, HPP92_012598, HPP92_004751, HPP92_009649, HPP92_005355, HPP92_003505,
HPP92_025230, HPP92_005387, HPP92_011888, HPP92_008636, HPP92_003393, HPP92_015720, HPP92_027979, HPP92_005170, HPP92_019339, HPP92_011003, HPP92_009513, HPP92_002378, HPP92_007158, HPP92_027790, HPP92_019576, HPP92_002116, HPP92_022886, HPP92_002888, HPP92_013135, HPP92_024063, HPP92_013900, HPP92_002082, HPP92_000511, HPP92_004818, HPP92_014556,
HPP92_027236, HPP92_013065, HPP92_007354, HPP92_018360, HPP92_004799, HPP92_025039, HPP92_016140, HPP92_001100, HPP92_021128, HPP92_023668, HPP92_027840, HPP92_002733, HPP92_019236, HPP92_000099, HPP92_008600, HPP92_005847, HPP92_016539, HPP92_026376, HPP92_002693, HPP92_010389, HPP92_024149, HPP92_006096, HPP92_019570, HPP92_002741, HPP92_023025,
HPP92_011960, HPP92_026570, HPP92_017351, HPP92_014678, HPP92_007110, HPP92_014849, HPP92_010788, HPP92_018995, HPP92_013709, HPP92_006933, HPP92_022016, HPP92_023463, HPP92_013059, HPP92_009219, HPP92_023781, HPP92_000485, HPP92_001304, HPP92_022091, HPP92_003054, HPP92_003699, HPP92_001231, HPP92_020403, HPP92_000853, HPP92_000499, HPP92_007239,
HPP92_026676, HPP92_023135, HPP92_004402, HPP92_001031, HPP92_006783, HPP92_009902, HPP92_005349, HPP92_011739, HPP92_021953, HPP92_014721, HPP92_019975, HPP92_021364, HPP92_005068, HPP92_025536, HPP92_026837, HPP92_020799, HPP92_021145, HPP92_015206, HPP92_016135, HPP92_015975, HPP92_010616, HPP92_020215, HPP92_020626, HPP92_016712, HPP92_003911,
HPP92_004285, HPP92_028251, HPP92_020306, HPP92_019106, HPP92_015508, HPP92_002690, HPP92_004486, HPP92_010254, HPP92_004786, HPP92_009137, HPP92_007321, HPP92_024744, HPP92_023665, HPP92_017730, HPP92_021876, HPP92_005208, HPP92_027067, HPP92_025861, HPP92_002203, HPP92_004356, HPP92_006382, HPP92_017093, HPP92_023358, HPP92_023092, HPP92_001546,
HPP92_021453, HPP92_020939, HPP92_015782, HPP92_023951, HPP92_019639, HPP92_013841, HPP92_003303, HPP92_012071, HPP92_006300, HPP92_012671, HPP92_017489, HPP92_001730, HPP92_006677, HPP92_025926, HPP92_022659, HPP92_023466, HPP92_018720, HPP92_025572, HPP92_005877, HPP92_017974, HPP92_002734, HPP92_008201, HPP92_001594, HPP92_018723, HPP92_015442,
HPP92_002076, HPP92_020006, HPP92_018951, HPP92_022861, HPP92_014293, HPP92_027436, HPP92_009263, HPP92_028172, HPP92_014453, HPP92_006773, HPP92_003430, HPP92_023670, HPP92_026078, HPP92_021371, HPP92_017966, HPP92_025635, HPP92_020468, HPP92_007891, HPP92_001769, HPP92_008171, HPP92_026876, HPP92_010451, HPP92_024197, HPP92_002135, HPP92_023444,
HPP92_004724, HPP92_003424, HPP92_013956, HPP92_023678, HPP92_005445, HPP92_021239, HPP92_019768, HPP92_009199, HPP92_025324, HPP92_023246, HPP92_021750, HPP92_003057, HPP92_009072, HPP92_025930, HPP92_001107, HPP92_006931, HPP92_017486, HPP92_020664, HPP92_004900, HPP92_006478, HPP92_023353, HPP92_023041, HPP92_014373, HPP92_016065, HPP92_026644,
HPP92_005059, HPP92_017862, HPP92_016912, HPP92_003302, HPP92_005671, HPP92_024600, HPP92_012707, HPP92_000498, HPP92_022068, HPP92_008832, HPP92_010817, HPP92_025855, HPP92_014905, HPP92_027664, HPP92_000220, HPP92_012589, HPP92_022705, HPP92_007759, HPP92_023294, HPP92_021605, HPP92_000516, HPP92_024647, HPP92_015717, HPP92_010816, HPP92_014614,
HPP92_009355, HPP92_014578, HPP92_004872, HPP92_012363, HPP92_007843, HPP92_028136, HPP92_022980, HPP92_006807, HPP92_007474, HPP92_006090, HPP92_013070, HPP92_025627, HPP92_006828, HPP92_012185, HPP92_004518, HPP92_020155, HPP92_011178, HPP92_020766, HPP92_017591, HPP92_022309, HPP92_020050, HPP92_012110, HPP92_024141, HPP92_019216, HPP92_023687,
HPP92_023434, HPP92_003129, HPP92_020482, HPP92_004651, HPP92_017105, HPP92_011637, HPP92_003974, HPP92_020753, HPP92_010384, HPP92_022239, HPP92_000989, HPP92_009529, HPP92_023337, HPP92_007152, HPP92_021660, HPP92_012107, HPP92_010179, HPP92_014857, HPP92_000951, HPP92_009684, HPP92_013680, HPP92_014214, HPP92_014662, HPP92_007425, HPP92_022560,
HPP92_027389, HPP92_014587, HPP92_006956, HPP92_010869, HPP92_017132, HPP92_011203, HPP92_016713, HPP92_024651, HPP92_005661, HPP92_025777, HPP92_023410, HPP92_023655, HPP92_000502, HPP92_027482, HPP92_012789, HPP92_012655, HPP92_014685, HPP92_023864, HPP92_019673, HPP92_008914, HPP92_025718, HPP92_008873, HPP92_001710, HPP92_014686, HPP92_020318,
HPP92_022957, HPP92_016718, HPP92_005149, HPP92_002864, HPP92_011837, HPP92_015579, HPP92_017540, HPP92_009861, HPP92_011075, HPP92_022324, HPP92_005541, HPP92_003230, HPP92_002601, HPP92_010597, HPP92_019675, HPP92_009000, HPP92_007542, HPP92_015365, HPP92_020966, HPP92_027127, HPP92_027559, HPP92_005832, HPP92_022628, HPP92_026658, HPP92_019828,
HPP92_019641, HPP92_008882, HPP92_022539, HPP92_013782, HPP92_016721, HPP92_005198, HPP92_016853, HPP92_022224, HPP92_005430, HPP92_008726, HPP92_000580, HPP92_017317, HPP92_012761, HPP92_008325, HPP92_003619, HPP92_021238, HPP92_013002, HPP92_016706, HPP92_015506, HPP92_004746, HPP92_009461, HPP92_018192, HPP92_021807, HPP92_003515, HPP92_003003,
HPP92_009681, HPP92_017134, HPP92_023841, HPP92_000877, HPP92_021801, HPP92_004262, HPP92_027605, HPP92_012065, HPP92_013879, HPP92_001836, HPP92_020512, HPP92_006034, HPP92_008576, HPP92_005232, HPP92_023464, HPP92_023671, HPP92_019358, HPP92_014704, HPP92_020963, HPP92_016260, HPP92_026189, HPP92_014789, HPP92_012259, HPP92_023405, HPP92_024130,
HPP92_001634, HPP92_006086, HPP92_002343, HPP92_008788, HPP92_025005, HPP92_016479, HPP92_001083, HPP92_002047, HPP92_013039, HPP92_004565, HPP92_015451, HPP92_018352, HPP92_011393, HPP92_010430, HPP92_012987, HPP92_018795, HPP92_026547, HPP92_019273, HPP92_007719, HPP92_002966, HPP92_027430, HPP92_017770, HPP92_026329, HPP92_015319, HPP92_019030,
HPP92_004695, HPP92_008909, HPP92_010751, HPP92_002365, HPP92_017913, HPP92_016315, HPP92_024763, HPP92_010400, HPP92_003977, HPP92_021558, HPP92_009034, HPP92_002635, HPP92_009043, HPP92_010747, HPP92_023008, HPP92_001987, HPP92_003209, HPP92_022271, HPP92_009547, HPP92_027817, HPP92_012815, HPP92_025410, HPP92_008828, HPP92_021889, HPP92_013275,
HPP92_005480, HPP92_023505, HPP92_018712, HPP92_023036, HPP92_012962, HPP92_019019, HPP92_014030, HPP92_000937, HPP92_013977, HPP92_014127, HPP92_024142, HPP92_019058, HPP92_006584, HPP92_006140, HPP92_002338, HPP92_003271, HPP92_023336, HPP92_022169, HPP92_011762, HPP92_008826, HPP92_026377, HPP92_023654, HPP92_024017, HPP92_021259, HPP92_026745,
HPP92_008535, HPP92_023889, HPP92_014967, HPP92_014459, HPP92_019658, HPP92_016523, HPP92_005219, HPP92_022582, HPP92_001275, HPP92_020635, HPP92_003838, HPP92_009480, HPP92_000763, HPP92_000868, HPP92_016616, HPP92_023656, HPP92_002327, HPP92_017046, HPP92_020148, HPP92_023875, HPP92_001709, HPP92_026510, HPP92_009444, HPP92_017816, HPP92_006673,
HPP92_010275, HPP92_007401, HPP92_027490, HPP92_021030, HPP92_018751, HPP92_007454, HPP92_013755, HPP92_001982, HPP92_027437, HPP92_013100, HPP92_015483, HPP92_023785, HPP92_012205, HPP92_025299

Organelle machinery (68):
HPP92_005516, HPP92_019182, HPP92_019137, HPP92_019471, HPP92_003142, HPP92_020853, HPP92_020942, HPP92_008494, HPP92_019917, HPP92_022731, HPP92_012610, HPP92_028393, HPP92_009911, HPP92_015760, HPP92_008350, HPP92_024262, HPP92_003572, HPP92_020585, HPP92_017073, HPP92_025553, HPP92_006271, HPP92_006942, HPP92_028402, HPP92_022026, HPP92_001705,
HPP92_007231, HPP92_014289, HPP92_001099, HPP92_015761, HPP92_008699, HPP92_001892, HPP92_015996, HPP92_023265, HPP92_001704, HPP92_024258, HPP92_022744, HPP92_028443, HPP92_001060, HPP92_025384, HPP92_020186, HPP92_008493, HPP92_024230, HPP92_016818, HPP92_009502, HPP92_023300, HPP92_016806, HPP92_009503, HPP92_026667, HPP92_007898, HPP92_006666,
HPP92_019133, HPP92_014728, HPP92_001147, HPP92_024250, HPP92_009724, HPP92_006119, HPP92_022055, HPP92_024612, HPP92_010776, HPP92_000245, HPP92_003575, HPP92_001893, HPP92_028410, HPP92_000192, HPP92_028444, HPP92_010213, HPP92_007883, HPP92_000997

MapMan bin: RNA biosynthesis
Identifier: 15
Child terms with annotated genes: RNA biosynthesis > DNA-dependent RNA polymerase (Pol) complexes (17); RNA biosynthesis > RNA polymerase I-dependent transcription (7); RNA biosynthesis > RNA polymerase II-dependent transcription (196); RNA biosynthesis > RNA polymerase III-dependent transcription (24); RNA biosynthesis > transcriptional regulation (1689); RNA biosynthesis > organelle machinery (68)
